Coenzyme metabolism > molybdenum cofactor biosynthesis > precursor Z biosynthesis > cyclic pyranopterin monophosphate synthase (CNX2)
Allium sativum, MapMan bin assignment (PLAZA 5.0)

Identifier: 7.1.1.1
Parent bin: Coenzyme metabolism > molybdenum cofactor biosynthesis > precursor Z biosynthesis

Genes assigned to this bin (2):
- Asa2G06639
- Asa2G06640
